Organism: Rattus norvegicus (translated from human by orthology)

Regulation collected from pathway and interaction resources:
- Signalling regulators without a cited paper, each activates [this gene product]: A6HTX4 [KEGG]
- A0A8I5ZMQ8 regulates transcription of [this gene product] [HOCOMOCO, JASPAR, PAZAR, DoRothEA confidence C; PMID 21795385]
- A6JNT8 regulates transcription of [this gene product] [PAZAR; PMID 19505939]

Target: Tas1r1
Identifier: Q9Z0R8
Protein name: Taste receptor type 1 member 1